Pseudomonas syringae CSZ0293

Carbohydrate-active enzymes of this genome, by CAZy family (locus or protein name [GenBank protein]).
Taxonomy ID: 317
Lineage: cellular organisms; Bacteria; Pseudomonadati; Pseudomonadota; Gammaproteobacteria; Pseudomonadales; Pseudomonadaceae; Pseudomonas; group; Pseudomonas syringae group genomosp. 1; Pseudomonas syringae
Glycoside Hydrolases (GH) in 39 proteins; GlycosylTransferases (GT) in 40 proteins; Polysaccharide Lyases (PL) in 6 proteins; Carbohydrate Esterases (CE) in 2 proteins; Carbohydrate-Binding Modules (CBM) in 8 proteins

GH3 (5): ACTAB9_22295 (BglX) [XYQ69161.1]; ACTAB9_13600 [XYQ67549.1]; ACTAB9_13060 [XYQ67453.1]; ACTAB9_11575 [XYQ71937.1]; ACTAB9_12395 (NagZ) [XYQ67328.1]
GH8 (1): ACTAB9_07555 (BcsZ) [XYQ70958.1]
GH13 (5): ACTAB9_15530 (TreS) [XYQ67904.1]; ACTAB9_17130 [XYQ68203.1]; ACTAB9_13810 [XYQ67587.1]; ACTAB9_14555 (TreS) [XYQ67723.1]; ACTAB9_15535 [XYQ67905.1]
GH15 (2): ACTAB9_13855 [XYQ67596.1]; ACTAB9_16600 [XYQ68105.1]
GH19 (2): ACTAB9_00120 [XYQ69591.1]; ACTAB9_17190 [XYQ68214.1]
GH23 (5): ACTAB9_15935 [XYQ71975.1]; ACTAB9_09660 (MltF) [XYQ71345.1]; ACTAB9_09165 [XYQ71251.1]; ACTAB9_18090 [XYQ68381.1]; ACTAB9_12330 [XYQ67315.1]
GH23+CBM50+CBM50+CBM50 (1): ACTAB9_11475 [XYQ71678.1]
GH28 (1): ACTAB9_16370 [XYQ68063.1]
GH32 (1): ACTAB9_06855 [XYQ70832.1]
GH33 (1): ACTAB9_19660 [XYQ68677.1]
GH39 (1): ACTAB9_12275 [XYQ67304.1]
GH68 (1): ACTAB9_17840 [XYQ68333.1]
GH73 (1): ACTAB9_19470 (FlgJ) [XYQ68642.1]
GH77 (1): ACTAB9_13815 (MalQ) [XYQ67588.1]
GH102 (1): ACTAB9_07535 (MltA) [XYQ70954.1]
GH103 (2): ACTAB9_06235 [XYQ70717.1]; ACTAB9_06200 (MltB) [XYQ70710.1]
GH128 (1): ACTAB9_13615 [XYQ67552.1]
GH186 (2): ACTAB9_03220 [XYQ70168.1]; ACTAB9_04955 [XYQ70480.1]
GHnc (2): ACTAB9_09535 [XYQ71320.1]; ACTAB9_06905 (fragment) [XYQ71892.1]
GT2 (11): ACTAB9_14850 (ArnC) [XYQ67777.1]; ACTAB9_07840 [XYQ71005.1]; ACTAB9_08495 (Alg8) [XYQ71127.1]; ACTAB9_00910 [XYQ69731.1]; ACTAB9_05390 [XYQ70562.1]; ACTAB9_19450 [XYQ68638.1]; ACTAB9_07845 [XYQ71006.1]; ACTAB9_07545 (BcsA) [XYQ70956.1]; ACTAB9_07775 [XYQ70993.1]; ACTAB9_17605 [XYQ68288.1]; ACTAB9_04960 (MdoH) [XYQ70481.1]
GT2+GT2 (1): ACTAB9_19455 [XYQ68639.1]
GT4 (7): ACTAB9_12270 [XYQ67303.1]; ACTAB9_12265 [XYQ67302.1]; ACTAB9_12280 [XYQ67305.1]; ACTAB9_07875 [XYQ71011.1]; ACTAB9_08235 [XYQ71077.1]; ACTAB9_07730 [XYQ70984.1]; ACTAB9_05355 [XYQ70555.1]
GT4+GT4 (1): ACTAB9_07760 [XYQ70990.1]
GT5 (1): ACTAB9_13825 (GlgA) [XYQ67590.1]
GT9 (2): ACTAB9_05350 (WaaC) [XYQ70554.1]; ACTAB9_05345 (WaaF) [XYQ70553.1]
GT19 (1): ACTAB9_10090 (LpxB) [XYQ71427.1]
GT28 (1): ACTAB9_22770 (MurG) [XYQ69254.1]
GT30 (1): ACTAB9_05450 (WaaA) [XYQ70573.1]
GT35 (1): ACTAB9_04940 [XYQ70477.1]
GT51 (4): ACTAB9_01240 (MtgA) [XYQ69795.1]; ACTAB9_01075 [XYQ71839.1]; ACTAB9_06080 (PbpC) [XYQ70688.1]; ACTAB9_07355 (MrcB) [XYQ70925.1]
GT83 (1): ACTAB9_14835 (ArnT) [XYQ67774.1]
GT104 (1): ACTAB9_20285 (EarP) [XYQ68787.1]
GT119 (2): ACTAB9_06195 (RodA) [XYQ71885.1]; ACTAB9_22775 (FtsW) [XYQ69255.1]
GTnc (5): ACTAB9_05405 [XYQ70565.1]; ACTAB9_19595 [XYQ68665.1]; ACTAB9_08320 [XYQ71094.1]; ACTAB9_15770 [XYQ67949.1]; ACTAB9_13780 [XYQ67581.1]
PL1 (2): ACTAB9_21470 [XYQ69008.1]; ACTAB9_22255 [XYQ69155.1]
PL3 (1): ACTAB9_09140 [XYQ71247.1]
PL5 (1): ACTAB9_08465 [XYQ71121.1]
PL7 (2): ACTAB9_05280 [XYQ70540.1]; ACTAB9_11940 [XYQ71766.1]
CE4 (1): ACTAB9_11710 (PuuE) [XYQ71722.1]
CE11 (1): ACTAB9_22740 (LpxC) [XYQ69248.1]
CBM48+GH13 (3): ACTAB9_15525 (GlgB) [XYQ67903.1]; ACTAB9_13800 (GlgX) [XYQ67585.1]; ACTAB9_13820 (TreZ) [XYQ67589.1]
CBM50 (4): ACTAB9_05595 [XYQ70599.1]; ACTAB9_10175 [XYQ71442.1]; ACTAB9_02825 [XYQ70099.1]; ACTAB9_03845 (LysM) [XYQ70280.1]